UDP-N-acetyl-alpha-D-glucosamine biosynthesis in Streptococcus acidominimus

Class: Nucleotide-sugar biosynthesis. Proteins placed by automatic annotation (unreviewed entries).

Sub-pathway: UDP-N-acetyl-alpha-D-glucosamine from N-acetyl-alpha-D-glucosamine 1-phosphate
Step 1 of 1: UDP-N-acetylglucosamine diphosphorylase (EC 2.7.7.23); glucosamine-1-phosphate N-acetyltransferase (EC 2.3.1.157). Genes: glmU (BU200_03415, A0A1Q8EEI4)
  N-acetyl-alpha-D-glucosamine 1-phosphate + UTP + H(+) = UDP-N-acetyl-alpha-D-glucosamine + diphosphate [RHEA:13509]
  alpha-D-glucosamine 1-phosphate + acetyl-CoA = N-acetyl-alpha-D-glucosamine 1-phosphate + CoA + H(+) [RHEA:13725]
